Pantothenate/CoA biosynthesis in Otariodibacter oris Baika1

Genome GCF_009684715.1 (Gammaproteobacteria); 5 of 13 orthologous groups present.

- GadA, Aspartate 1-decarboxylase (COG0076; EC 4.1.1.11): A6A10_RS08655 (WP_121123877.1, 510 aa)
  L-aspartate + H(+) = beta-alanine + CO2
- CoaA, Pantothenate kinase (COG1072; EC 2.7.1.33): A6A10_RS01190 (WP_121123232.1, 317 aa)
  (R)-pantothenate + ATP = (R)-4'-phosphopantothenate + ADP + H(+)
- CoaBC, Phosphopantothenoylcysteine synthetase (COG0452; EC 4.1.1.36;EC 6.3.2.5): A6A10_RS08680 (WP_121123885.1, 405 aa)
  N-[(R)-4-phosphopantothenoyl]-L-cysteine + H(+) = (R)-4'-phosphopantetheine + CO2; (R)-4'-phosphopantothenate + L-cysteine + CTP = N-[(R)-4-phosphopantothenoyl]-L-cysteine + CMP + diphosphate + H(+)
- CoaD, Phosphopantetheine adenylyltransferase (COG0669; EC 2.7.7.3): A6A10_RS07860 (WP_121122786.1, 157 aa)
  (R)-4'-phosphopantetheine + ATP + H(+) = 3'-dephospho-CoA + diphosphate
- CoaE, Dephospho-CoA kinase (COG0237; EC 2.7.1.24): A6A10_RS03260 (WP_121122026.1, 208 aa)
  3'-dephospho-CoA + ATP = ADP + CoA + H(+)
Not found in this genome: PanB (COG0413), PanE (COG1893), PanD (COG0853), PanC (COG0414), aPPS (COG1701), PanK (COG5146), PoK (COG1829), CAB4 (COG1019)
